EMBL GEMs Roseivivax atlanticus 22II s10s: Valine, leucine, and isoleucine metabolism
Organism: Roseivivax atlanticus 22II s10s
16 reactions and 20 genes.
The model file names no subsystems; reactions are grouped by the subsystem or pathway that their identifiers have in BiGG, VMH, KEGG or MetaCyc, so a group may be only a fragment of its pathway.

1. Acetolactate synthase, EC 2.2.1.6
   H+ + 2 Pyruvate → (S)-2-Acetolactate + CO2  (cytosol)
   Genes: WP_043846942.1 or (WP_043841568.1 and WP_043841570.1)

2. Ketol-acid reductoisomerase (2,3-dihydroxy-3-methylbutanoate), EC 1.1.1.86
   (R)-2,3-Dihydroxy-3-methylbutanoate + NADP+ ⇌ (S)-2-Acetolactate + H+ + NADPH  (cytosol)
   Genes: WP_043843835.1

3. Dihydroxy-acid dehydratase (2,3-dihydroxy-3-methylbutanoate), EC 4.2.1.9
   (R)-2,3-Dihydroxy-3-methylbutanoate → 3-Methyl-2-oxobutanoate + H2O  (cytosol)
   Genes: WP_043842518.1 or WP_043845100.1 or WP_043845192.1 or WP_043846147.1

4. 2-isopropylmalate synthase, EC 2.3.3.13
   3-Methyl-2-oxobutanoate + Acetyl-CoA + H2O → 3-Carboxy-3-hydroxy-4-methylpentanoate + CoA + H+  (cytosol)
   Genes: WP_043841530.1 or WP_043843249.1

5. 2-isopropylmalate hydratase, EC 4.2.1.33
   2-Isopropylmaleate + H2O ⇌ 3-Carboxy-3-hydroxy-4-methylpentanoate  (cytosol)
   Genes: WP_043844768.1 or (WP_043844528.1 and WP_043844768.1) or (WP_043844768.1 and WP_043844769.1)

6. Valine transaminase, EC 2.6.1.6
   2-Oxoglutarate + L-Valine ⇌ 3-Methyl-2-oxobutanoate + L-Glutamate  (cytosol)
   Genes: WP_043844820.1 or WP_043844865.1 or WP_043845362.1

7. Isoleucine transaminase, EC 2.6.1.42
   2-Oxoglutarate + L-Isoleucine ⇌ (S)-3-Methyl-2-oxopentanoate + L-Glutamate  (cytosol)
   Genes: WP_043844865.1 or WP_043845362.1

8. Leucine transaminase, EC 2.6.1.67
   2-Oxoglutarate + L-Leucine ⇌ 4-Methyl-2-oxopentanoate + L-Glutamate  (cytosol)
   Genes: WP_043844820.1 or WP_043845362.1

9. Leucine transaminase (irreversible), EC 2.6.1.67
   4-Methyl-2-oxopentanoate + L-Glutamate → 2-Oxoglutarate + L-Leucine  (cytosol)
   Genes: WP_043844865.1 or WP_043845362.1

10. 3-isopropylmalate dehydrogenase, EC 1.1.1.85
   3-Carboxy-2-hydroxy-4-methylpentanoate + NAD+ → 3-Carboxy-4-methyl-2-oxopentanoate + H+ + NADH  (cytosol)
   Genes: WP_043844771.1

11. 2-Oxo-4-methyl-3-carboxypentanoate decarboxylation, EC 1.1.1.85
   3-Carboxy-4-methyl-2-oxopentanoate + H+ → 4-Methyl-2-oxopentanoate + CO2  (cytosol)
   Genes: none (spontaneous)

12. 3-isopropylmalate dehydratase, EC 4.2.1.33
   3-Carboxy-2-hydroxy-4-methylpentanoate ⇌ 2-Isopropylmaleate + H2O  (cytosol)
   Genes: WP_043844768.1 or (WP_043844528.1 and WP_043844768.1) or (WP_043844768.1 and WP_043844769.1)

13. L-threonine deaminase, EC 4.3.1.19
   L-Threonine → 2-Oxobutanoate + Ammonium  (cytosol)
   Genes: WP_043844816.1 or WP_043844830.1 or WP_051487816.1

14. 2-aceto-2-hydroxybutanoate synthase, EC 2.2.1.6
   2-Oxobutanoate + H+ + Pyruvate → (S)-2-Aceto-2-hydroxybutanoate + CO2  (cytosol)
   Genes: WP_043841568.1 and WP_043841570.1

15. Ketol-acid reductoisomerase (2-Acetolactate), EC 1.1.1.86
   (S)-2-Aceto-2-hydroxybutanoate + H+ + NADPH ⇌ (R)-2,3-Dihydroxy-3-methylpentanoate + NADP+  (cytosol)
   Genes: WP_043843835.1

16. Dihydroxy-acid dehydratase (2,3-dihydroxy-3-methylpentanoate), EC 4.2.1.9
   (R)-2,3-Dihydroxy-3-methylpentanoate → (S)-3-Methyl-2-oxopentanoate + H2O  (cytosol)
   Genes: WP_043842518.1 or WP_043845100.1 or WP_043845192.1 or WP_043846147.1